Protein modification > cysteine disulfide formation > mitochondrion
Malus domestica, MapMan bin assignment (PLAZA 5.0)

Identifier: 18.12.3
Parent bin: Protein modification > cysteine disulfide formation
Child terms with annotated genes: Protein modification > cysteine disulfide formation > mitochondrion > sulfhydryl oxidase (ERV1) (2); Protein modification > cysteine disulfide formation > mitochondrion > disulfide carrier protein (MIA40) (1)

Protein modification > cysteine disulfide formation > mitochondrion > sulfhydryl oxidase (ERV1) (2):
- MD05G1097000
- MD10G1103100

Protein modification > cysteine disulfide formation > mitochondrion > disulfide carrier protein (MIA40) (1):
- MD13G1001100
